Tricarboxylic acid cycle in Pigmentiphaga litoralis

Class: Carbohydrate metabolism. Proteins placed by automatic annotation (unreviewed entries).

Sub-pathway: succinate from succinyl-CoA (ligase route)
Step 1 of 1: succinate--CoA ligase (ADP-forming) (EC 6.2.1.5); succinate--CoA ligase (GDP-forming) (EC 6.2.1.4). Genes: sucC (FHW18_001984, A0A7Y9ITK5), sucD (FHW18_001985, A0A7Y9IUZ1)
  succinate + ATP + CoA = succinyl-CoA + ADP + phosphate [RHEA:17661]
  GTP + succinate + CoA = succinyl-CoA + GDP + phosphate [RHEA:22120]

Sub-pathway: fumarate from succinate (eukaryal route)
Step 1 of 1: succinate dehydrogenase (EC 1.3.5.1). Genes: FHW18_003687 (A0A7Y9IWK3)
  a quinone + succinate = fumarate + a quinol [RHEA:40523]

Sub-pathway: (S)-malate from fumarate
Step 1 of 1: fumarate hydratase (EC 4.2.1.2). Genes: fumC (FHW18_001682, A0A7Y9LN69)
  (S)-malate = fumarate + H2O [RHEA:12460]

Sub-pathway: oxaloacetate from (S)-malate (quinone route)
Step 1 of 1: malate dehydrogenase (quinone) (EC 1.1.5.4). Genes: mqo (FHW18_001123, A0A7Y9IRT5)
  (S)-malate + a quinone = a quinol + oxaloacetate [RHEA:46012]

Sub-pathway: isocitrate from oxaloacetate
Step 1 of 2: citrate synthase (unknown stereospecificity) (EC 2.3.3.16); citrate (Si)-synthase (EC 2.3.3.1). Genes: FHW18_003684 (A0A7Y9IXS5)
  oxaloacetate + acetyl-CoA + H2O = citrate + CoA + H(+) [RHEA:16845]
Step 1 of 2: citrate synthase (unknown stereospecificity) (EC 2.3.3.16); citrate (Si)-synthase (EC 2.3.3.1); 2-methylcitrate synthase (EC 2.3.3.5). Genes: FHW18_003033 (A0A7Y9LMM1)
  oxaloacetate + acetyl-CoA + H2O = citrate + CoA + H(+) [RHEA:16845]
  propanoyl-CoA + oxaloacetate + H2O = (2S,3S)-2-methylcitrate + CoA + H(+) [RHEA:23780]
Step 2 of 2: aconitate hydratase (EC 4.2.1.3). Genes: FHW18_003803 (A0A7Y9IWU3), FHW18_000662 (A0A7Y9LM85), FHW18_003693 (A0A7Y9LN82)
  citrate = D-threo-isocitrate [RHEA:10336]
Step 2 of 2: aconitate hydratase (EC 4.2.1.3); 2-methylisocitrate dehydratase (EC 4.2.1.99). Genes: FHW18_002824 (A0A7Y9IV69)
  citrate = D-threo-isocitrate [RHEA:10336]
  (2S,3R)-3-hydroxybutane-1,2,3-tricarboxylate = 2-methyl-cis-aconitate + H2O [RHEA:17941]

Not placed at a step:
Other members. Genes: FHW18_002262 (A0A7Y9ITX9), FHW18_003353 (A0A7Y9IVZ1), FHW18_003673 (A0A7Y9IWK5), FHW18_003688 (A0A7Y9IWL6), FHW18_004363 (A0A7Y9IXX2), FHW18_004682 (A0A7Y9IYY0)
